Burkholderia gladioli HG_1

Carbohydrate-active enzymes of this genome, by CAZy family (locus or protein name [GenBank protein]).
Taxonomy ID: 28095
Lineage: cellular organisms; Bacteria; Pseudomonadati; Pseudomonadota; Betaproteobacteria; Burkholderiales; Burkholderiaceae; Burkholderia
Glycoside Hydrolases (GH) in 61 proteins; GlycosylTransferases (GT) in 75 proteins; Polysaccharide Lyases (PL) in 2 proteins; Carbohydrate Esterases (CE) in 6 proteins; Carbohydrate-Binding Modules (CBM) in 16 proteins

GH2
  ACNSZF_03865 [XQM28520.1]
GH2+CBM32+CBM32+CBM32+GH64
  ACNSZF_18155 [XQM31431.1]
GH3
  ACNSZF_22860 (NagZ) [XQM32250.1]
  ACNSZF_04525 [XQM28630.1]
GH5
  ACNSZF_01775 [XQM28148.1]
GH8
  ACNSZF_03485 (BcsZ) [XQM29638.1]
GH12
  ACNSZF_08320 [XQM29317.1]
GH13
  ACNSZF_13605 (TreZ) [XQM27314.1]
  ACNSZF_13590 (TreS) [XQM27312.1]
GH15
  ACNSZF_32040 [XQM30529.1]
GH16
  ACNSZF_27495 [XQM29754.1]
GH18
  ACNSZF_10155 [XQM26712.1]
  ACNSZF_14830 [XQM27533.1]
GH18+CBM73+CBM5
  ACNSZF_12670 [XQM27162.1]
GH19
  ACNSZF_26590 [XQM32895.1]
  ACNSZF_32465 [XQM30609.1]
  ACNSZF_15925 [XQM27719.1]
GH20
  ACNSZF_21610 [XQM32036.1]
  ACNSZF_15825 (fragment) [XQM27701.1]
GH23
  ACNSZF_12660 [XQM27161.1]
  ACNSZF_31260 [XQM30391.1]
  ACNSZF_14030 [XQM27390.1]
  ACNSZF_36575 [XQM33136.1]
  ACNSZF_21745 [XQM32058.1]
GH23+CBM50+CBM50
  ACNSZF_24010 [XQM32445.1]
GH27+CBM35+CBM35
  ACNSZF_05500 [XQM28810.1]
GH28
  ACNSZF_27760 [XQM33045.1]
  ACNSZF_27755 [XQM29798.1]
GH31
  ACNSZF_12450 [XQM27123.1]
GH42
  ACNSZF_15550 [XQM27651.1]
GH54
  ACNSZF_28195 [XQM29870.1]
GH55
  ACNSZF_01820 [XQM28157.1]
GH64
  ACNSZF_10230 [XQM26726.1]
GH73
  ACNSZF_35575 (FlgJ) [XQM31159.1]
GH73+CBM50
  ACNSZF_13145 [XQM27241.1]
GH77
  ACNSZF_13610 (MalQ) [XQM27315.1]
GH87
  ACNSZF_09040 (fragment) [XQM29446.1]
GH92
  ACNSZF_03870 [XQM28521.1]
  ACNSZF_04725 [XQM28666.1]
  ACNSZF_04530 [XQM28631.1]
GH95
  ACNSZF_02285 [XQM28242.1]
GH102
  ACNSZF_19830 [XQM31724.1]
GH103
  ACNSZF_22420 (MltB) [XQM32177.1]
GH108
  ACNSZF_26690 [XQM32911.1]
GH114
  ACNSZF_01815 [XQM28156.1]
GH135
  ACNSZF_16655 [XQM27843.1]
GH166+CE21
  ACNSZF_10580 [XQM26787.1]
GH176
  ACNSZF_05815 [XQM28871.1]
GH195+CBM92
  ACNSZF_16935 [XQM27888.1]
GHnc
  ACNSZF_21800 [XQM32069.1]
  ACNSZF_17760 [XQM31366.1]
  ACNSZF_26525 [XQM32882.1]
  ACNSZF_18270 [XQM31452.1]
GHnc+GH13
  ACNSZF_13585 [XQM27311.1]
GT1
  ACNSZF_15165 [XQM27583.1]
  ACNSZF_14865 [XQM27537.1]
GT2
  ACNSZF_21490 [XQM32014.1]
  ACNSZF_02930 [XQM28356.1]
  ACNSZF_21495 [XQM32015.1]
  ACNSZF_31975 [XQM30517.1]
  ACNSZF_19670 (fragment) [XQM31696.1]
  ACNSZF_02570 [XQM28290.1]
  ACNSZF_07700 [XQM29206.1]
  ACNSZF_27480 [XQM29751.1]
  ACNSZF_02025 [XQM28194.1]
  ACNSZF_21445 [XQM32987.1]
  ACNSZF_06685 [XQM29025.1]
  ACNSZF_07600 [XQM29187.1]
  ACNSZF_02575 [XQM28291.1]
  ACNSZF_14855 [XQM29586.1]
  ACNSZF_21530 [XQM32021.1]
  ACNSZF_07650 [XQM29197.1]
  ACNSZF_31970 [XQM30516.1]
  ACNSZF_23495 [XQM32353.1]
GT2+GT2
  ACNSZF_21450 [XQM32009.1]
GT4
  ACNSZF_18340 [XQM31463.1]
  ACNSZF_21525 [XQM32020.1]
  ACNSZF_10555 (PelF) [XQM26782.1]
  ACNSZF_20935 [XQM31920.1]
  ACNSZF_20965 [XQM31926.1]
  ACNSZF_27465 [XQM29748.1]
  ACNSZF_21480 [XQM32012.1]
  ACNSZF_07710 [XQM29208.1]
  ACNSZF_27455 [XQM29746.1]
  ACNSZF_20970 [XQM31927.1]
  ACNSZF_27460 [XQM29747.1]
  ACNSZF_23000 [XQM32273.1]
  ACNSZF_06700 [XQM29028.1]
  ACNSZF_17015 [XQM27904.1]
  ACNSZF_06705 [XQM29029.1]
  ACNSZF_29155 [XQM30033.1]
  ACNSZF_27490 [XQM29753.1]
  ACNSZF_31745 [XQM30474.1]
  ACNSZF_21475 (fragment) [XQM32988.1]
  ACNSZF_14655 [XQM27503.1]
GT4+GT2+GT4
  ACNSZF_20950 [XQM31923.1]
GT4+GT4
  ACNSZF_08760 [XQM29396.1]
GT5
  ACNSZF_27615 (GlgA) [XQM29773.1]
GT9
  ACNSZF_31985 [XQM30519.1]
  ACNSZF_07705 [XQM29207.1]
  ACNSZF_33580 (WaaF) [XQM30803.1]
GT17
  ACNSZF_19675 [XQM31697.1]
GT19
  ACNSZF_29910 (LpxB) [XQM30164.1]
GT20
  ACNSZF_06260 (OtsA) [XQM28950.1]
  ACNSZF_22990 (OtsA) [XQM32271.1]
  ACNSZF_07385 (OtsA) [XQM29152.1]
  ACNSZF_32430 (OtsA) [XQM30602.1]
GT21
  ACNSZF_09070 (HpnI) [XQM29533.1]
GT28
  ACNSZF_19950 (MurG) [XQM31741.1]
GT30
  ACNSZF_21555 (WaaA) [XQM32025.1]
GT41
  ACNSZF_12580 [XQM27145.1]
  ACNSZF_18295 [XQM31456.1]
GT51
  ACNSZF_19085 [XQM31589.1]
  ACNSZF_20220 (MtgA) [XQM31790.1]
  ACNSZF_13630 [XQM27318.1]
  ACNSZF_29505 [XQM30090.1]
GT83
  ACNSZF_29000 [XQM30005.1]
GT104
  ACNSZF_22875 (EarP) [XQM32253.1]
GT112
  ACNSZF_11665 [XQM26981.1]
GT119
  ACNSZF_19945 (FtsW) [XQM31740.1]
  ACNSZF_36045 (RodA) [XQM31239.1]
GT121
  ACNSZF_31980 [XQM30518.1]
  ACNSZF_19680 [XQM31698.1]
GTnc
  ACNSZF_20990 [XQM32985.1]
  ACNSZF_17285 [XQM27957.1]
  ACNSZF_06690 [XQM29026.1]
  ACNSZF_27485 [XQM29752.1]
  ACNSZF_14670 [XQM27506.1]
PL7
  ACNSZF_04560 [XQM28637.1]
  ACNSZF_16640 [XQM27840.1]
CE4
  ACNSZF_29575 (PuuE) [XQM30104.1]
  ACNSZF_07050 [XQM29091.1]
CE9
  ACNSZF_34550 (NagA) [XQM30975.1]
CE11
  ACNSZF_19985 (LpxC) [XQM31748.1]
  ACNSZF_21010 [XQM31932.1]
CBM5+GH46
  ACNSZF_13475 [XQM27290.1]
CBM12+GH18
  ACNSZF_09035 [XQM29445.1]
CBM12+GH19
  ACNSZF_10430 [XQM26759.1]
CBM48+GH13
  ACNSZF_13600 (GlgX) [XQM27313.1]
  ACNSZF_04325 (GlgX) [XQM28598.1]
CBM50
  ACNSZF_24400 [XQM32513.1]
  ACNSZF_11820 [XQM27010.1]
  ACNSZF_08535 [XQM29356.1]
  ACNSZF_28850 [XQM33061.1]